polyisoprenoid biosynthesis

Organism: Ananas comosus
Source: PineappleCyc enzyme list, placed on PMN pathways by enzyme name (computationally predicted pathway/genome database)

Identifier: PWYQT-4449
Pathway class: Cofactor, Carrier, and Vitamin Biosynthesis
Linked pathways: geranyl diphosphate -> geranyl diphosphate biosynthesis; all-trans-nonaprenyl diphosphate -> plastoquinol-9 biosynthesis I

Summary (from the reference record of this pathway):
General Information: Polyisoprenoid alcohols, such as polyisoprenols, are ubiquitous (even though they can be minor components) in membranes of most living organisms from bacteria, plants and mammals. They are hydrophobic linear polymers, consisting of up to twenty isoprene residues or a hundred carbon atoms (or many more in plants especially), linked head-to-tail, with a hydroxy group at one end (α-residue) and a hydrogen atom at the other (ω-end). In, polyprenols the α-residue has a double bond, which distinguishes them from the a dolichols (or dihydropolyprenols) where the double bond in the α-residue is hydroxylated. Polyisoprenoid alcohols are further differentiated by the geometrical configuration of the double bonds into three subgroups: (i) ω-di-trans-poly-cis-α, ω-tri-trans-poly-cis-α (rubber) (both subgroups are represented by the a cis,trans-polyisoprenyl diphosphate branch of this pathway), and ω-all-trans-α (an all-trans-polyisoprenyl diphosphate branch). For many years, it was assumed that polyprenols were only present in bacteria and plants, especially photosynthetic tissues, whereas dolichols were found in mammals or yeasts, but it is now known that dolichols can also occur at low levels in bacteria and plants and polyprenols in animal cells. Within a given species, components of one chain-length may predominate, but other homologues are usually present. The chain length of the main polyisoprenoid alcohols varies from 11 isoprene units in eubacteria, to 16 or 17 in Drosophila, 15 and 16 in yeasts, 19 in hamsters and 20 in pigs and humans. In plants, the range is from 8 to 22 units, but some species of plant have an additional class of polyprenols with up to 5000 units (rubbers [PMID 10803889]). In tissues, polyisoprenoid alcohols can be present in the free form, esterified with acetate or fatty acids, phosphorylated or monoglycosylated phosphorylated (various forms), depending on species and tissue. In Arabidopsis and many other higher plants, one of the most common trans-polyisoprenol is all-trans-nonaprenyl diphosphate, which contains nine isoprene units and is essential in the biosynthesis of plant quinones, such as ubiquinone-9 (UQ-9) and plastoquinone-9 (PQ-9) [PMID 12437513]. Plastoquinone and ubiquinone are known to be major prenylquinones in plants. Plastoquinone is essential for photosynthetic electron transfer in the chloroplast and ubiquinone is essential for respiratory electron transfer in the mitochondrion. Both quinones have the isoprenylated tail in the quinone structure moiety and the length of the prenyl side chain differs between species. Most plants possess nine or 10 units of the isoprenoid side chain of plastoquinone and ubiquinone: Arabidopsis contains PQ-9 and UQ-9. Two polyprenyl diphosphate synthases catalyzing this reaction have been identified in Arabidopsis (SPS1 and SPS2). SPS1 was shown to catalyze the formation of a range of polyprenyl diphosphate products when incubated in the presence of isopentenyl diphosphate and (2E,6E)-farnesyl diphosphate or geranylgeranyl diphosphate [PMID 15653808].

Reactions in order:
1. geranyl diphosphate + 3-methylbut-3-en-1-yl diphosphate => (2E,6E)-farnesyl diphosphate + diphosphate (EC 2.5.1.10; FPPSYN-RXN)
   enzyme: farnesyl diphosphate synthase, encoded by Aco024308, Aco022282, Aco000876, Aco014681, Aco026533
2. (2E,6E)-farnesyl diphosphate + 3-methylbut-3-en-1-yl diphosphate => 2-cis,6-trans,10-trans-geranylgeranyl diphosphate + diphosphate (EC 2.5.1; RXN0-5180)
   no enzyme is linked to this step in the database
3. a di-trans, poly-cis-polyisoprenyl diphosphate + 3-methylbut-3-en-1-yl diphosphate => diphosphate + a di-trans, poly-cis-polyisoprenyl diphosphate (EC 2.5.1; UPPSYN-RXN)
   no enzyme is linked to this step in the database
   follows step 1
4. an all-trans-polyisoprenyl diphosphate + 3-methylbut-3-en-1-yl diphosphate => an all-trans-polyisoprenyl diphosphate + diphosphate (EC 2.5.1; OPPSYN-RXN)
   no enzyme is linked to this step in the database
   follows step 1

Genes (5): Aco024308, Aco022282, Aco000876, Aco014681, Aco026533
